Urea cycle in Thauera phenylacetica B4P

Class: Nitrogen metabolism. Proteins placed by automatic annotation (unreviewed entries).

Sub-pathway: L-ornithine and urea from L-arginine
Step 1 of 1: arginase (EC 3.5.3.1). Genes: C667_09317 (N6ZS78), C667_12159 (N6ZXD0)
  L-arginine + H2O = urea + L-ornithine [RHEA:20569]
